Organism: Clohesyomyces aquaticus. Proteins placed by automatic annotation (unreviewed entries).

Sub-pathway: (R,R)-butane-2,3-diol from pyruvate
Step 2 of 3: acetolactate decarboxylase (EC 4.1.1.5). Genes: BCR34DRAFT_592263 (A0A1Y1YUC5)
  (2S)-2-acetolactate + H(+) = (R)-acetoin + CO2 [RHEA:21580]

Pathway: (R,R)-butane-2,3-diol biosynthesis (polyol metabolism) in Clohesyomyces aquaticus.
